Organism: Pseudoluteimonas lycopersici. Proteins placed by automatic annotation (unreviewed entries).

Sub-pathway: IMP from 5-formamido-1-(5-phospho-D-ribosyl)imidazole-4-carboxamide
Step 1 of 1: IMP cyclohydrolase (EC 3.5.4.10); phosphoribosylaminoimidazolecarboxamide formyltransferase (EC 2.1.2.3). Genes: purH (FNZ56_07590, A0A516V5E1)
  IMP + H2O = 5-formamido-1-(5-phospho-D-ribosyl)imidazole-4-carboxamide [RHEA:18445]
  (6R)-10-formyltetrahydrofolate + 5-amino-1-(5-phospho-beta-D-ribosyl)imidazole-4-carboxamide = 5-formamido-1-(5-phospho-D-ribosyl)imidazole-4-carboxamide + (6S)-5,6,7,8-tetrahydrofolate [RHEA:22192]

Sub-pathway: N(1)-(5-phospho-D-ribosyl)glycinamide from 5-phospho-alpha-D-ribose 1-diphosphate
Step 1 of 2: amidophosphoribosyltransferase (EC 2.4.2.14). Genes: purF (FNZ56_00260, A0A516V1M5)
  5-phospho-beta-D-ribosylamine + L-glutamate + diphosphate = 5-phospho-alpha-D-ribose 1-diphosphate + L-glutamine + H2O [RHEA:14905]
Step 2 of 2: phosphoribosylamine--glycine ligase (EC 6.3.4.13). Genes: purD (FNZ56_07600, A0A516V5G8)
  5-phospho-beta-D-ribosylamine + glycine + ATP = N(1)-(5-phospho-beta-D-ribosyl)glycinamide + ADP + phosphate + H(+) [RHEA:17453]

Sub-pathway: N(2)-formyl-N(1)-(5-phospho-D-ribosyl)glycinamide from N(1)-(5-phospho-D-ribosyl)glycinamide (10-formyl THF route)
Step 1 of 1: phosphoribosylglycinamide formyltransferase 1 (EC 2.1.2.2). Genes: purN (FNZ56_06210, A0A516V4R5)
  N(1)-(5-phospho-beta-D-ribosyl)glycinamide + (6R)-10-formyltetrahydrofolate = N(2)-formyl-N(1)-(5-phospho-beta-D-ribosyl)glycinamide + (6S)-5,6,7,8-tetrahydrofolate + H(+) [RHEA:15053]

Sub-pathway: 5-amino-1-(5-phospho-D-ribosyl)imidazole from N(2)-formyl-N(1)-(5-phospho-D-ribosyl)glycinamide
Step 1 of 2: phosphoribosylformylglycinamidine synthase (EC 6.3.5.3). Genes: purL (FNZ56_11490, A0A516V7H0)
  N(2)-formyl-N(1)-(5-phospho-beta-D-ribosyl)glycinamide + L-glutamine + ATP + H2O = 2-formamido-N(1)-(5-O-phospho-beta-D-ribosyl)acetamidine + L-glutamate + ADP + phosphate + H(+) [RHEA:17129]
Step 2 of 2: phosphoribosylformylglycinamidine cyclo-ligase (EC 6.3.3.1). Genes: purM (FNZ56_06195, A0A516V4R0)
  2-formamido-N(1)-(5-O-phospho-beta-D-ribosyl)acetamidine + ATP = 5-amino-1-(5-phospho-beta-D-ribosyl)imidazole + ADP + phosphate + H(+) [RHEA:23032]

Sub-pathway: 5-amino-1-(5-phospho-D-ribosyl)imidazole-4-carboxylate from 5-amino-1-(5-phospho-D-ribosyl)imidazole (N5-CAIR route)
Step 1 of 2: 5-(carboxyamino)imidazole ribonucleotide synthase (EC 6.3.4.18). Genes: purK (FNZ56_05790, A0A516V4I5)
  5-amino-1-(5-phospho-beta-D-ribosyl)imidazole + hydrogencarbonate + ATP = 5-carboxyamino-1-(5-phospho-D-ribosyl)imidazole + ADP + phosphate + 2 H(+) [RHEA:19317]
Step 2 of 2: 5-(carboxyamino)imidazole ribonucleotide mutase (EC 5.4.99.18). Genes: purE (FNZ56_05795, A0A516V4F5)
  5-carboxyamino-1-(5-phospho-D-ribosyl)imidazole + H(+) = 5-amino-1-(5-phospho-D-ribosyl)imidazole-4-carboxylate [RHEA:13193]

Sub-pathway: 5-amino-1-(5-phospho-D-ribosyl)imidazole-4-carboxamide from 5-amino-1-(5-phospho-D-ribosyl)imidazole-4-carboxylate
Step 1 of 2: phosphoribosylaminoimidazolesuccinocarboxamide synthase (EC 6.3.2.6). Genes: purC (FNZ56_11115, A0A516V8K5)
  5-amino-1-(5-phospho-D-ribosyl)imidazole-4-carboxylate + L-aspartate + ATP = (2S)-2-[5-amino-1-(5-phospho-beta-D-ribosyl)imidazole-4-carboxamido]succinate + ADP + phosphate + 2 H(+) [RHEA:22628]
Step 2 of 2: adenylosuccinate lyase (EC 4.3.2.2). Genes: purB (FNZ56_02385, A0A516V2Q2)
  (2S)-2-[5-amino-1-(5-phospho-beta-D-ribosyl)imidazole-4-carboxamido]succinate = 5-amino-1-(5-phospho-beta-D-ribosyl)imidazole-4-carboxamide + fumarate [RHEA:23920]
  N(6)-(1,2-dicarboxyethyl)-AMP = fumarate + AMP [RHEA:16853]

Pathway: IMP biosynthesis via de novo pathway (purine metabolism) in Pseudoluteimonas lycopersici.
